EMBL GEMs Thioclava nitratireducens 25B10 4: Aromatic Acid Breakdown
Organism: Thioclava nitratireducens 25B10 4
3 reactions and 4 genes.
The model file names no subsystems; reactions are grouped by the subsystem or pathway that their identifiers have in BiGG, VMH, KEGG or MetaCyc, so a group may be only a fragment of its pathway.

1. HPA permease
   H+ [periplasm] + 3 Hydroxyphenylacetic acid [periplasm] -> H+ [cytosol] + 3 Hydroxyphenylacetic acid [cytosol]
   Genes: WP_088721693.1

2. HPA monooxygenase, EC 1.14.14.9
   H+ + NADH + O2 + 3 Hydroxyphenylacetic acid -> H2O + NAD+ + 3-4-Dihydroxyphenylacetate  (cytosol)
   Genes: WP_075776389.1 and WP_075776390.1

3. Phenylacetic acid transport via outer membrane porin
   Phenylacetic acid [extracellular space] <-> Phenylacetic acid [periplasm]
   Genes: WP_075774241.1